A KEGG organism pathway
Organism: Staphylococcus gallinarum (Prokaryotes > Bacteria > Bacilli > Staphylococcus)
The steps and any description are KEGG's general ones. This genome's genes are matched to them by orthology.

Reactions
* 5-Aminopentanoate <=> 5-Oxopentanoate. 5-Aminopentanoate + 2-Oxoglutarate <=> 5-Oxopentanoate + L-Glutamate (R02274, EC 2.6.1.48). Catalysed by 4-aminobutyrate aminotransferase / (S)-3-amino-2-methylpropionate transaminase / 5-aminovalerate transaminase: gabT (K3U27_07420).
* 5-Oxopentanoate <=> Glutarate. 5-Oxopentanoate + NAD+ + H2O <=> Glutarate + NADH + H+ (R02401, EC 1.2.1.20). Catalysed by succinate-semialdehyde dehydrogenase / glutarate-semialdehyde dehydrogenase: K3U27_07425, K3U27_10100.
* Glutaryl-CoA => Crotonoyl-CoA. Glutaryl-CoA + Electron-transferring flavoprotein <=> Crotonoyl-CoA + Reduced electron-transferring flavoprotein + CO2 (R02488, EC 1.3.8.6). Catalysed by glutaryl-CoA dehydrogenase: K3U27_11535.
* Acetoacetyl-CoA => Acetyl-CoA. 2 Acetyl-CoA <=> CoA + Acetoacetyl-CoA (R00238, EC 2.3.1.9). Catalysed by acetyl-CoA C-acetyltransferase: K3U27_00580, K3U27_08030.
* [Dihydrolipoyllysine-residue succinyltransferase] S-glutaryldihydrolipoyllysine => Glutaryl-CoA. Glutaryl-CoA + Enzyme N6-(dihydrolipoyl)lysine <=> CoA + [Dihydrolipoyllysine-residue succinyltransferase] S-glutaryldihydrolipoyllysine (R02571, EC 2.3.1.61). Catalysed by 2-oxoglutarate dehydrogenase E2 component (dihydrolipoamide succinyltransferase): sucB (K3U27_04620).
* Enzyme N6-(dihydrolipoyl)lysine => Enzyme N6-(lipoyl)lysine. Enzyme N6-(dihydrolipoyl)lysine + NAD+ <=> Enzyme N6-(lipoyl)lysine + NADH + H+ (R07618, EC 1.8.1.4). Catalysed by dihydrolipoyl dehydrogenase: lpdA (K3U27_03070), lpdA (K3U27_05070).
* D-Lysine <=> 6-Amino-2-oxohexanoate. D-Lysine + 2-Oxo acid <=> 6-Amino-2-oxohexanoate + D-Amino acid (R02851, EC 2.6.1.21). Catalysed by D-alanine transaminase: dat (K3U27_06280).
* 4-Trimethylammoniobutanal => 4-Trimethylammoniobutanoate. 4-Trimethylammoniobutanal + NAD+ + H2O <=> 4-Trimethylammoniobutanoate + NADH + H+ (R03283, EC 1.2.1.3). Catalysed by aldehyde dehydrogenase (NAD+): K3U27_00375, K3U27_11720, K3U27_13100, K3U27_13640.

Compounds on the reference map, across all species
Acetyl-CoA; 2-Oxoglutarate; Glycine; Succinate; L-Lysine; Thiamin diphosphate; Butanoyl-CoA; Acetoacetate; 2-Oxoadipate; Acetoacetyl-CoA; L-Pipecolate; 5-Aminopentanoate; N6-(L-1,3-Dicarboxypropyl)-L-lysine; (S)-2,3,4,5-Tetrahydropyridine-2-carboxylate; Carnitine; Glutarate; Glutaryl-CoA; D-Lysine; Crotonoyl-CoA; L-2-Aminoadipate; 5-Aminopentanamide; (R)-2-Hydroxyglutarate; (3S)-3,6-Diaminohexanoate; (S)-3-Hydroxybutanoyl-CoA; 4-Trimethylammoniobutanal; 4-Trimethylammoniobutanoate; (3S,5S)-3,5-Diaminohexanoate; Procollagen 5-hydroxy-L-lysine; (3S)-3-Hydroxy-N6,N6,N6-trimethyl-L-lysine; Cadaverine; Protein lysine; N6-Acetyl-L-lysine; 5-Acetamidopentanoate; (S)-2-Hydroxyglutarate; 6-Amino-2-oxohexanoate; 5-Oxopentanoate; 5-Phosphooxy-L-lysine; (S)-5-Amino-3-oxohexanoic acid; N6,N6,N6-Trimethyl-L-lysine; D-Lysopine; L-2-Aminoadipate 6-semialdehyde; Delta1-Piperideine-2-carboxylate; 5-(D-Galactosyloxy)-L-lysine-procollagen; (2R,5S)-2,5-Diaminohexanoate; L-3-Aminobutyryl-CoA; Protein N6-methyl-L-lysine; Protein N6,N6-dimethyl-L-lysine; Protein N6,N6,N6-trimethyl-L-lysine; 6-Acetamido-2-oxohexanoate; 2-Amino-5-oxohexanoate; [Dihydrolipoyllysine-residue succinyltransferase] S-glutaryldihydrolipoyllysine; 5-Aminopentanal; Enzyme N6-(lipoyl)lysine; Enzyme N6-(dihydrolipoyl)lysine; L-Hydroxylysine; 4-Carboxy-1-hydroxybutyryl-ThPP

Name of this pathway: Lysine degradation - Staphylococcus gallinarum
KEGG pathway sgai00310
Class: Metabolism > Amino acid metabolism

Related pathways
* Citrate cycle (TCA cycle); Lysine biosynthesis; Biotin metabolism
